Glycolysis in Ehrlichia ruminantium

Class: Carbohydrate degradation. Proteins placed by automatic annotation (unreviewed entries).

Sub-pathway: D-glyceraldehyde 3-phosphate from glycerone phosphate
Step 1 of 1: triose-phosphate isomerase (EC 5.3.1.1). Genes: tpiA (Q93FU4)
  D-glyceraldehyde 3-phosphate = dihydroxyacetone phosphate [RHEA:18585]
